MapMan bin: RNA processing > RNA homeostasis > NMD Nonsense-Mediated Decay > eRF1-eRF3 aberrant mRNA detection complex > GTPase component eRF3
Species: Marchantia polymorpha
Database: MapMan bin assignment (MapMan store resource 538)
Identifier: 16.4.6.1.2
Parent bin: RNA processing > RNA homeostasis > NMD Nonsense-Mediated Decay > eRF1-eRF3 aberrant mRNA detection complex

Genes assigned to this bin (1):
- mapoly0103s0007
